A KEGG organism pathway
Organism: Mariniflexile rhizosphaerae (Prokaryotes > Bacteria > Bacteroidota > Mariniflexile)
The steps and any description are KEGG's general ones. This genome's genes are matched to them by orthology.

Reaction sequence 1
1. UMP <=> UDP. ATP + UMP <=> ADP + UDP (R00158, EC 2.7.4.22). Catalysed by uridylate kinase: CJ739_1934.
2. UDP <=> UTP. ATP + UDP <=> ADP + UTP (R00156, EC 2.7.4.6). Catalysed by nucleoside-diphosphate kinase: CJ739_2339.
3. UTP => CTP. ATP + UTP + Ammonia <=> ADP + Orthophosphate + CTP (R00571, EC 6.3.4.2). Catalysed by CTP synthase: CJ739_3983. Alternatively: ATP + UTP + L-Glutamine + H2O <=> ADP + Orthophosphate + CTP + L-Glutamate (R00573, EC 6.3.4.2). Catalysed by CTP synthase: CJ739_3983.
4. CTP <=> CDP. ATP + CDP <=> ADP + CTP (R00570, EC 2.7.4.6). Catalysed by nucleoside-diphosphate kinase: CJ739_2339.

Reaction sequence 2
1. ADP => dADP. dADP + Thioredoxin disulfide + H2O <=> Thioredoxin + ADP (R02017, EC 1.17.4.1). Catalysed by ribonucleoside-diphosphate reductase alpha chain: CJ739_1853, CJ739_2775, CJ739_3212; ribonucleoside-diphosphate reductase beta chain: CJ739_1852.
2. dADP => dATP. ATP + dADP <=> ADP + dATP (R01137, EC 2.7.4.6). Catalysed by nucleoside-diphosphate kinase: CJ739_2339.
3. New starting compound: GDP => dGDP. dGDP + Thioredoxin disulfide + H2O <=> GDP + Thioredoxin (R02019, EC 1.17.4.1). Catalysed by ribonucleoside-diphosphate reductase alpha chain: CJ739_1853, CJ739_2775, CJ739_3212; ribonucleoside-diphosphate reductase beta chain: CJ739_1852.
4. dGDP => dGTP. ATP + dGDP <=> ADP + dGTP (R01857, EC 2.7.4.6). Catalysed by nucleoside-diphosphate kinase: CJ739_2339.
5. New starting compound: CDP => dCDP. dCDP + Thioredoxin disulfide + H2O <=> Thioredoxin + CDP (R02024, EC 1.17.4.1). Catalysed by ribonucleoside-diphosphate reductase alpha chain: CJ739_1853, CJ739_2775, CJ739_3212; ribonucleoside-diphosphate reductase beta chain: CJ739_1852.
6. dCDP <=> dCTP. ATP + dCDP <=> ADP + dCTP (R02326, EC 2.7.4.6). Catalysed by nucleoside-diphosphate kinase: CJ739_2339.
7. New starting compound: UDP => dUDP. dUDP + Thioredoxin disulfide + H2O <=> Thioredoxin + UDP (R02018, EC 1.17.4.1). Catalysed by ribonucleoside-diphosphate reductase alpha chain: CJ739_1853, CJ739_2775, CJ739_3212; ribonucleoside-diphosphate reductase beta chain: CJ739_1852.
8. dUDP <=> dUTP. ATP + dUDP <=> ADP + dUTP (R02331, EC 2.7.4.6). Catalysed by nucleoside-diphosphate kinase: CJ739_2339.

Reaction sequence 3
1. L-Glutamine => Carbamoyl phosphate. 2 ATP + L-Glutamine + HCO3- + H2O <=> 2 ADP + Orthophosphate + L-Glutamate + Carbamoyl phosphate (R00575, EC 6.3.5.5). Catalysed by carbamoyl-phosphate synthase large subunit: CJ739_377; carbamoyl-phosphate synthase small subunit: CJ739_460.
2. Carbamoyl phosphate => N-Carbamoyl-L-aspartate. Carbamoyl phosphate + L-Aspartate <=> Orthophosphate + N-Carbamoyl-L-aspartate (R01397, EC 2.1.3.2). Catalysed by aspartate carbamoyltransferase catalytic subunit: CJ739_3559.
3. N-Carbamoyl-L-aspartate <=> (S)-Dihydroorotate. (S)-Dihydroorotate + H2O <=> N-Carbamoyl-L-aspartate (R01993, EC 3.5.2.3). Catalysed by dihydroorotase: CJ739_1158, CJ739_4043.
4. (S)-Dihydroorotate <=> Orotate. (S)-Dihydroorotate + Quinone <=> Orotate + Hydroquinone (R01868, EC 1.3.5.2). Catalysed by dihydroorotate dehydrogenase: CJ739_2865.
5. Orotate + 5-Phospho-alpha-D-ribose 1-diphosphate <=> Orotidine 5'-phosphate. Orotidine 5'-phosphate + Diphosphate <=> Orotate + 5-Phospho-alpha-D-ribose 1-diphosphate (R01870, EC 2.4.2.10). Catalysed by orotate phosphoribosyltransferase: CJ739_444.
6. Orotidine 5'-phosphate => UMP. Orotidine 5'-phosphate <=> UMP + CO2 (R00965, EC 4.1.1.23). Catalysed by orotidine-5'-phosphate decarboxylase: CJ739_2779.

Reaction sequence 4 (genes listed for only part of it)
1. UDP => dUDP. Reaction R02018 (CJ739_1853, CJ739_2775, CJ739_3212, CJ739_1852), as in step 7 of reaction sequence 2.
2. dUDP <=> dUTP. Reaction R02331 (CJ739_2339), as in step 8 of reaction sequence 2.
3. dUTP => dUMP. dUTP + H2O <=> dUMP + Diphosphate (R02100, EC 3.6.1.23). Catalysed by dUTP diphosphatase: CJ739_1461.
4. dUMP => dTMP. dUMP + 5,10-Methylenetetrahydrofolate <=> Dihydrofolate + dTMP (R02101, EC 2.1.1.45). Catalysed by thymidylate synthase: CJ739_2087.
5. dTMP => dTDP. Reaction R02094. No gene is listed for this step.
6. dTDP <=> dTTP. ATP + dTDP <=> ADP + dTTP (R02093, EC 2.7.4.6). Catalysed by nucleoside-diphosphate kinase: CJ739_2339.

Further reactions
  3-Oxopropanoate => 3-Hydroxypropanoate. 3-Hydroxypropanoate + NADP+ <=> 3-Oxopropanoate + NADPH + H+ (R09289, EC 1.1.1.-). Catalysed by 3-hydroxy acid dehydrogenase / malonic semialdehyde reductase: CJ739_1691.
  Uracil => UMP. UMP + Diphosphate <=> Uracil + 5-Phospho-alpha-D-ribose 1-diphosphate (R00966, EC 2.4.2.9). Catalysed by uracil phosphoribosyltransferase: CJ739_1480, CJ739_3211; pyrimidine operon attenuation protein / uracil phosphoribosyltransferase: CJ739_3560, CJ739_51.
  UMP => Uridine. UMP + H2O <=> Uridine + Orthophosphate (R00963, EC 3.1.3.5). Catalysed by 5'-nucleotidase: CJ739_4060; 5'/3'-nucleotidase: CJ739_2294.
  Uridine => UMP. ATP + Uridine <=> ADP + UMP (R00964, EC 2.7.1.48). Catalysed by uridine kinase: CJ739_2366.
  Uridine => UMP. UTP + Uridine <=> UDP + UMP (R00967). Catalysed by uridine kinase: CJ739_2366.
  Uridine => UMP. GTP + Uridine <=> GDP + UMP (R00968, EC 2.7.1.48). Catalysed by uridine kinase: CJ739_2366.
  Uridine => UMP. ITP + Uridine <=> IDP + UMP (R00970). Catalysed by uridine kinase: CJ739_2366.
  Uridine <=> Uracil. Uridine + Orthophosphate <=> Uracil + alpha-D-Ribose 1-phosphate (R01876, EC 2.4.2.2, 2.4.2.3). Catalysed by uridine phosphorylase: CJ739_3512; purine/pyrimidine-nucleoside phosphorylase: CJ739_1854.
  Uridine => UMP. dGTP + Uridine <=> dGDP + UMP (R01880). Catalysed by uridine kinase: CJ739_2366.
  Uridine => UMP. dTTP + Uridine <=> dTDP + UMP (R02097). Catalysed by uridine kinase: CJ739_2366.
  Uridine => UMP. dCTP + Uridine <=> dCDP + UMP (R02327). Catalysed by uridine kinase: CJ739_2366.
  Uridine => UMP. dUTP + Uridine <=> dUDP + UMP (R02332). Catalysed by uridine kinase: CJ739_2366.
  dUMP => Deoxyuridine. dUMP + H2O <=> Deoxyuridine + Orthophosphate (R02102, EC 3.1.3.5). Catalysed by 5'-nucleotidase: CJ739_4060; 5'/3'-nucleotidase: CJ739_2294.
  Deoxyuridine => dUMP. ATP + Deoxyuridine <=> ADP + dUMP (R02099, EC 2.7.1.21). Catalysed by thymidine kinase: CJ739_1623.
  Deoxyuridine <=> Uracil. Deoxyuridine + Orthophosphate <=> Uracil + 2-Deoxy-D-ribose 1-phosphate (R02484, EC 2.4.2.3). Catalysed by uridine phosphorylase: CJ739_3512.
  dTMP => Thymidine. dTMP + H2O <=> Thymidine + Orthophosphate (R01569, EC 3.1.3.5). Catalysed by 5'-nucleotidase: CJ739_4060; 5'/3'-nucleotidase: CJ739_2294.
  Thymidine => dTMP. ATP + Thymidine <=> ADP + dTMP (R01567, EC 2.7.1.21). Catalysed by thymidine kinase: CJ739_1623.
  Thymidine <=> Thymine + 2-Deoxy-D-ribose 1-phosphate. Thymidine + Orthophosphate <=> Thymine + 2-Deoxy-D-ribose 1-phosphate (R01570, EC 2.4.2.2). Catalysed by purine/pyrimidine-nucleoside phosphorylase: CJ739_1854.
  dTTP => dTMP. dTTP + H2O <=> dTMP + Diphosphate (R11323, EC 3.6.1.-). Catalysed by nucleoside triphosphate pyrophosphatase: CJ739_3895.
  UTP => UMP. UTP + H2O <=> UMP + Diphosphate (R00662, EC 3.6.1.-). Catalysed by nucleoside triphosphate pyrophosphatase: CJ739_3895.
  CTP => CMP. CTP + H2O <=> CMP + Diphosphate (R00515, EC 3.6.1.-). Catalysed by nucleoside triphosphate pyrophosphatase: CJ739_3895.
  Cytosine <=> Cytidine. Cytidine + Orthophosphate <=> Cytosine + alpha-D-Ribose 1-phosphate (R02296, EC 2.4.2.2). Catalysed by purine/pyrimidine-nucleoside phosphorylase: CJ739_1854.
  Cytidine => CMP. ATP + Cytidine <=> ADP + CMP (R00513, EC 2.7.1.48). Catalysed by uridine kinase: CJ739_2366.
  CMP => Cytidine. CMP + H2O <=> Cytidine + Orthophosphate (R00511, EC 3.1.3.5). Catalysed by 5'-nucleotidase: CJ739_4060; 5'/3'-nucleotidase: CJ739_2294.
  Cytidine => CMP. UTP + Cytidine <=> UDP + CMP (R00516). Catalysed by uridine kinase: CJ739_2366.
  CMP <=> CDP. ATP + CMP <=> ADP + CDP (R00512, EC 2.7.4.25). Catalysed by CMP/dCMP kinase: CJ739_3562.
  dCMP => dUMP. dCMP + H2O <=> dUMP + Ammonia (R01663, EC 3.5.4.12). Catalysed by dCMP deaminase: CJ739_1846.
  dCMP => Deoxycytidine. dCMP + H2O <=> Deoxycytidine + Orthophosphate (R01664, EC 3.1.3.5). Catalysed by 5'-nucleotidase: CJ739_4060; 5'/3'-nucleotidase: CJ739_2294.
  Deoxycytidine => dCMP. ATP + Deoxycytidine <=> ADP + dCMP (R01666, EC 2.7.1.74). Catalysed by deoxyadenosine/deoxycytidine kinase: CJ739_528.
  dCMP <=> dCDP. ATP + dCMP <=> ADP + dCDP (R01665, EC 2.7.4.25). Catalysed by CMP/dCMP kinase: CJ739_3562.
  2'-Deoxy-5-hydroxymethylcytidine-5'-diphosphate => 2'-Deoxy-5-hydroxymethylcytidine-5'-triphosphate. 2'-Deoxy-5-hydroxymethylcytidine-5'-diphosphate + ATP <=> 2'-Deoxy-5-hydroxymethylcytidine-5'-triphosphate + ADP (R00139, EC 2.7.4.6). Catalysed by nucleoside-diphosphate kinase: CJ739_2339.
  Deoxycytidine => Deoxyuridine. Deoxycytidine + H2O <=> Deoxyuridine + Ammonia (R02485, EC 3.5.4.5). Catalysed by cytidine deaminase: CJ739_861.
  Cytidine => CMP. GTP + Cytidine <=> GDP + CMP (R00517, EC 2.7.1.48). Catalysed by uridine kinase: CJ739_2366.
  Cytidine => CMP. dATP + Cytidine <=> dADP + CMP (R01548). Catalysed by uridine kinase: CJ739_2366.
  Cytidine => Uridine. Cytidine + H2O <=> Uridine + Ammonia (R01878, EC 3.5.4.5). Catalysed by cytidine deaminase: CJ739_861.
  Cytidine => CMP. dGTP + Cytidine <=> dGDP + CMP (R02091). Catalysed by uridine kinase: CJ739_2366.
  Cytidine => CMP. dCTP + Cytidine <=> dCDP + CMP (R02371). Catalysed by uridine kinase: CJ739_2366.
  Cytidine => CMP. dUTP + Cytidine <=> dUDP + CMP (R02372). Catalysed by uridine kinase: CJ739_2366.
  3'-UMP => Uridine. 3'-UMP + H2O <=> Uridine + Orthophosphate (R01877, EC 3.1.3.6). Catalysed by 5'/3'-nucleotidase: CJ739_2294.
  3'-CMP => Cytidine. 3'-CMP + H2O <=> Cytidine + Orthophosphate (R02370, EC 3.1.3.6). Catalysed by 5'/3'-nucleotidase: CJ739_2294.

Compounds on the reference map, across all species
UDP; DNA; RNA; CMP; CTP; L-Glutamine; UTP; Urea; beta-Alanine; UMP; Uracil; CDP; 5-Phospho-alpha-D-ribose 1-diphosphate; Carbamoyl phosphate; Thymine; Thymidine; 3-Oxopropanoate; dCMP; Orotate; Uridine; (S)-Dihydroorotate; dTDP; dTMP; dUMP; Cytosine; Malonate; 5,6-Dihydrouracil; N-Carbamoyl-L-aspartate; dCTP; dTTP; dUTP; Cytidine; Deoxyuridine; 2-Deoxy-D-ribose 1-phosphate; dCDP; Barbiturate; Deoxycytidine; 3',5'-Cyclic CMP; 3-Hydroxypropanoate; Orotidine 5'-phosphate; Pseudouridine 5'-phosphate; (R)-3-Amino-2-methylpropanoate; dUDP; 3'-UMP; Carbamate; Pseudouridine; Methylmalonate; 2',3'-Cyclic CMP; 2',3'-Cyclic UMP; 5-Methylcytosine; 3-Ureidopropionate; 5-Hydroxymethyldeoxycytidylate; 5-Methylbarbiturate; 3'-CMP; P1,P4-Bis(5'-uridyl) tetraphosphate; 2'-Deoxy-5-hydroxymethylcytidine-5'-diphosphate; 2'-Deoxy-5-hydroxymethylcytidine-5'-triphosphate; 3-Oxo-3-ureidopropanoate; (Z)-3-Ureidoacrylate peracid; (Z)-3-Peroxyaminoacrylate; Aminoacrylate; Ureidoacrylate; 3-Oxo-3-ureidoisobutyrate; (R)-5,6-Dihydrothymine; (R)-3-Ureidoisobutyrate; 3',5'-Cyclic UMP

The pathway described above: Pyrimidine metabolism - Mariniflexile rhizosphaerae
KEGG pathway marf00240
Class: Metabolism > Nucleotide metabolism

Modules complete in this genome
  Pyrimidine ribonucleotide biosynthesis, UMP => UDP/UTP,CDP/CTP (M00052)
  Deoxyribonucleotide biosynthesis, ADP/GDP/CDP/UDP => dATP/dGTP/dCTP/dUTP (M00053)

Related pathways
  Pentose phosphate pathway; Arginine biosynthesis; Alanine, aspartate and glutamate metabolism; Valine, leucine and isoleucine degradation; beta-Alanine metabolism
